A KEGG organism pathway
Organism: Chlamydophila parapsittaci (Prokaryotes > Bacteria > Chlamydiota > Chlamydia)
Derived from the reference map by orthology, which does not show that the pathway is active here.
Only part of this genome's gene assignments is listed here.

Reactions
  Acyl-[acyl-carrier protein] => Acyl phosphate. Acyl-[acyl-carrier protein] + Orthophosphate <=> Acyl phosphate + Acyl-carrier protein (R12240, EC 2.3.1.274). Catalysed by phosphate acyltransferase: plsX (FI836_01615).

This pathway is Glycerolipid metabolism - Chlamydophila parapsittaci.
KEGG pathway cpaa00561
Class: Metabolism > Lipid metabolism
